Organism: Amphiplicatus metriothermophilus. Proteins placed by automatic annotation (unreviewed entries).

Sub-pathway: 3-deoxy-D-manno-octulosonate from D-ribulose 5-phosphate
Step 2 of 3: 3-deoxy-8-phosphooctulonate synthase (EC 2.5.1.55). Genes: kdsA (SAMN06297382_0771, A0A239PL24)
  D-arabinose 5-phosphate + phosphoenolpyruvate + H2O = 3-deoxy-alpha-D-manno-2-octulosonate-8-phosphate + phosphate [RHEA:14053]

Pathway: 3-deoxy-D-manno-octulosonate biosynthesis (carbohydrate biosynthesis) in Amphiplicatus metriothermophilus.
